Ligand: LGALS1
Organism: Callithrix jacchus

Receptors in cell-cell communication lists:
- CD69: listed by ConnectomeDB2025; inferred from the human pair; PMID 24752896
- ITGB1: listed by ConnectomeDB2025; inferred from the human pair; PMID 14550305
- PTPRC: listed by ConnectomeDB2025; inferred from the human pair; PMID 10369126